Phf20l1
Organism: Mus musculus (translated from human by orthology)
Identifier: A0A5S8DHC4

Regulation collected from pathway and interaction resources:
- Ar (Androgen receptor) regulates transcription of Phf20l1 [HTRIdb; PMID 20610535]
- E2f4 (Transcription factor E2F4) regulates transcription of Phf20l1 [HTRIdb; PMID 17531812]
- Foxp3 (Forkhead box protein P3) regulates transcription of Phf20l1 [HTRIdb; PMID 20554955]
- Binding partners, no direction known: H3c1; H3c8; H3c10; H3c11 [DOMINO, Lit-BM-17, SPIKE; PMID 16415788]; H3c2; H3c3; H3c4; H3c6; H3c7; H3c13; H3c14; H3c15 [DOMINO, Lit-BM-17, SPIKE; PMID 16415788]; H4c1; H4c2; H4c3; H4c4; H4c6; H4c8; H4c9; H4c11; H4c12; Hist1h4m; H4c14; H4c16 [DOMINO, Lit-BM-17, SPIKE; PMID 16415788]